DNA replication in Algorimicrobium echini

Class: Genetic information processing. Proteins placed by automatic annotation (unreviewed entries).

Member: ribonucleoside-diphosphate reductase (EC 1.17.4.1). Genes: SAMN04487989_101959 (A0A1I4ZNM0)
  a 2'-deoxyribonucleoside 5'-diphosphate + [thioredoxin]-disulfide + H2O = a ribonucleoside 5'-diphosphate + [thioredoxin]-dithiol [RHEA:23252]
Other members. Genes: SAMN04487989_101958 (A0A1I4ZNF5)
